Glutathione metabolism - Pelagerythrobacter marensis
KEGG pathway amx00480
Organism: Pelagerythrobacter marensis (Prokaryotes > Bacteria > Alphaproteobacteria > Pelagerythrobacter)
Derived from the reference map by orthology, which does not show that the pathway is active here.
Class: Metabolism > Metabolism of other amino acids

[Glutathione biosynthesis, glutamate => glutathione (module M00118, complete in this genome)]
1. L-Glutamate => gamma-L-Glutamyl-L-cysteine. ATP + L-Glutamate + L-Cysteine <=> ADP + Orthophosphate + gamma-L-Glutamyl-L-cysteine (R00894, EC 6.3.2.2). Catalysed by glutamate---cysteine ligase: AM2010_606.
2. gamma-L-Glutamyl-L-cysteine => Glutathione. ATP + gamma-L-Glutamyl-L-cysteine + Glycine <=> ADP + Orthophosphate + Glutathione (R00497, EC 6.3.2.3). Catalysed by glutathione synthase: AM2010_894.

[Further reactions]
* NADPH + Glutathione disulfide => NADP+ + Glutathione. 2 Glutathione + NADP+ <=> Glutathione disulfide + NADPH + H+ (R00115, EC 1.8.1.7). Catalysed by glutathione reductase (NADPH): AM2010_1010.
* Glutathione => Glutathione disulfide. Hydrogen peroxide + 2 Glutathione <=> Glutathione disulfide + 2 H2O (R00274, EC 1.11.1.9). Catalysed by glutathione peroxidase: AM2010_592.
* Glutathione => Cys-Gly + L-Glutamate. Glutathione + H2O <=> Cys-Gly + L-Glutamate (R00494, EC 3.4.19.13). Catalysed by gamma-glutamyltranspeptidase / glutathione hydrolase: AM2010_466, AM2010_469, AM2010_2262.
* Cys-Gly => Glycine + L-Cysteine. Cys-Gly + H2O <=> L-Cysteine + Glycine (R00899, EC 3.4.11.1, 3.4.11.2). Catalysed by leucyl aminopeptidase: AM2010_1757, AM2010_413; aminopeptidase N: AM2010_2129.
* Glutathione + L-Amino acid => (5-L-Glutamyl)-L-amino acid + Cys-Gly. Glutathione + L-Amino acid <=> Cys-Gly + (5-L-Glutamyl)-L-amino acid (R01262, EC 2.3.2.2). Catalysed by gamma-glutamyltranspeptidase / glutathione hydrolase: AM2010_466, AM2010_469, AM2010_2262.
* RX + Glutathione => R-S-Glutathione. RX + Glutathione <=> Halide + R-S-Glutathione (R03522, EC 2.5.1.18). Catalysed by glutathione S-transferase: AM2010_1495, AM2010_1095, AM2010_1101, AM2010_1102, AM2010_2609.
* R-S-Glutathione => R-S-Cysteinylglycine + L-Glutamate. R-S-Glutathione + H2O <=> R-S-Cysteinylglycine + L-Glutamate (R03916, EC 2.3.2.2). Catalysed by gamma-glutamyltranspeptidase / glutathione hydrolase: AM2010_466, AM2010_469, AM2010_2262.
* R-S-Cysteinylglycine => S-Substituted L-cysteine + Glycine. R-S-Cysteinylglycine + H2O <=> S-Substituted L-cysteine + Glycine (R04951, EC 3.4.11.1, 3.4.11.2). Catalysed by leucyl aminopeptidase: AM2010_1757, AM2010_413; aminopeptidase N: AM2010_2129.
* Glutathione => Glutathione disulfide. 2 Glutathione + ROOH <=> Glutathione disulfide + H2O + ROH (R12578, EC 1.11.1.27). Catalysed by glutaredoxin/glutathione-dependent peroxiredoxin: AM2010_1082.
* NADP+ => NADPH. Isocitrate + NADP+ <=> 2-Oxoglutarate + CO2 + NADPH + H+ (R00267, EC 1.1.1.42). Catalysed by isocitrate dehydrogenase: AM2010_1182.
* NADP+ => NADPH. beta-D-Glucose 6-phosphate + NADP+ <=> D-Glucono-1,5-lactone 6-phosphate + NADPH + H+ (R02736, EC 1.1.1.363, 1.1.1.49). Catalysed by glucose-6-phosphate 1-dehydrogenase: AM2010_258.
* L-Ornithine => Putrescine. L-Ornithine <=> Putrescine + CO2 (R00670, EC 4.1.1.17). Catalysed by ornithine decarboxylase: AM2010_787.

[Modules complete in this genome]
* Glutathione biosynthesis, glutamate => glutathione (M00118)
